Organism: Lepisosteus oculatus. Proteins placed by automatic annotation (unreviewed entries).

Sub-pathway: isopentenyl diphosphate from (R)-mevalonate
Step 1 of 3: mevalonate kinase (EC 2.7.1.36). Genes: ENSLOCG00000004323.1 (W5M9V3)
  (R)-mevalonate + ATP = (R)-5-phosphomevalonate + ADP + H(+) [RHEA:17065]

Pathway: isopentenyl diphosphate biosynthesis via mevalonate pathway (isoprenoid biosynthesis) in Lepisosteus oculatus.
